L-methionine biosynthesis via salvage pathway in Thermosediminibacter oceani DSM 16646

Class: Amino-acid biosynthesis. Proteins placed by automatic annotation (unreviewed entries).

Sub-pathway: L-methionine from S-methyl-5-thio-alpha-D-ribose 1-phosphate
Step 1 of 6: S-methyl-5-thioribose-1-phosphate isomerase (EC 5.3.1.23). Genes: mtnA (Toce_1799, D9RYV6)
  5-(methylsulfanyl)-alpha-D-ribose 1-phosphate = 5-(methylsulfanyl)-D-ribulose 1-phosphate [RHEA:19989]

Not placed at a step:
Other members. Genes: Toce_1011 (D9S2Z6)
